Organism: Glycine max
Source: MapMan bin assignment (PLAZA 5.0)

Genes assigned to this bin (2):
- LOC100780824 (cyclase-associated protein 1)
- LOC100793194 (cyclase-associated protein 1)

MapMan bin: Cytoskeleton organisation > microfilament network > actin organisation > regulator protein (CAP1)
Identifier: 20.2.3.2
Parent bin: Cytoskeleton organisation > microfilament network > actin organisation
